Galactose metabolism in Streptococcus suis BM407

Class: Carbohydrate metabolism. Proteins placed by automatic annotation (unreviewed entries).

Member: galactokinase (EC 2.7.1.6). Genes: galK (SSUBM407_0319, A0A0H3MTC8)
  alpha-D-galactose + ATP = alpha-D-galactose 1-phosphate + ADP + H(+) [RHEA:13553]
Member: UDP-glucose--hexose-1-phosphate uridylyltransferase (EC 2.7.7.12). Genes: galT (SSUBM407_0320, A0A0H3MXR1)
  alpha-D-galactose 1-phosphate + UDP-alpha-D-glucose = alpha-D-glucose 1-phosphate + UDP-alpha-D-galactose [RHEA:13989]
Member: UDP-glucose 4-epimerase (EC 5.1.3.2). Genes: galE (SSUBM407_1334, A0A0H3N557)
  UDP-alpha-D-glucose = UDP-alpha-D-galactose [RHEA:22168]
